Target: NCOA6
Organism: Homo sapiens
Evidence: text mining, prediction, high-throughput screens or automatic expansion of pathway diagrams; not curated as such by hand
Identifier: Q14686
Protein name: Nuclear receptor coactivator 6

Text-mined or predicted regulation:
PRKCB (Protein kinase C beta type) acts on NCOA6 [NetworKIN; PMID 17570479]
AR (Androgen receptor) regulates transcription of NCOA6 [HTRIdb, RegNetwork, TRED, DoRothEA confidence D; PMID 20610535]
ATF2 (Cyclic AMP-dependent transcription factor ATF-2) induces transcription of NCOA6 [ExTRI; PMID 14734562]
NR1H3 (Oxysterols receptor LXR-alpha) induces transcription of NCOA6 [ExTRI; PMID 19342446]
NR1I2 (Nuclear receptor subfamily 1 group I member 2) induces transcription of NCOA6 [ExTRI; PMID 21292004]
Transcription factors without a cited paper, each regulates transcription of NCOA6: BRF2, GTF2B, HBP1, SOX11 [ReMap, DoRothEA confidence D]; CEBPA, EGR1, FOXA1, GATA3, HNF4A, PRDM14 [PAZAR, DoRothEA confidence D]; CTCF [ARACNe-GTEx, PAZAR, DoRothEA confidence D]; MITF [HOCOMOCO, PAZAR, DoRothEA confidence C]; PPARG [RegNetwork, TRED, DoRothEA confidence D]; USF1 [ENCODE-proximal]; USF2 [JASPAR, ReMap, DoRothEA confidence C]
Phosphorylation at Thr1321 by PRKCB [KEA; PMID 17570479]